Type X secretion system in Akkermansia muciniphila ATCC BAA-835

Genome GCF_000020225.1 (Verrucomicrobiota); 2 of 6 orthologous groups present.

- ChiX, Type X secretion system peptidoglycan hydrolase component ChiX (COG6078): AMUC_RS06065 (WP_012420175.1, 195 aa), AMUC_RS10650 (WP_012421021.1, 197 aa)
- ZliS, Type X secretion system component, combines lysozyme-like N-acetylmuramidase GH108 and peptidoglycan hydrolase domains (COG3926): AMUC_RS07245 (WP_233420545.1, 193 aa), AMUC_RS11685 (WP_233420556.1, 193 aa)
Not found in this genome: ChiW (COG6077), ChiY (COG6079), ChiZ (COG6080), LydA (COG6081)
